(S)-3-hydroxy-3-methylglutaryl-CoA degradation in Paraburkholderia fynbosensis

Class: Metabolic intermediate metabolism. Proteins placed by automatic annotation (unreviewed entries).

Sub-pathway: acetoacetate from (S)-3-hydroxy-3-methylglutaryl-CoA
Step 1 of 1: hydroxymethylglutaryl-CoA lyase (EC 4.1.3.4). Genes: liuE (LMG27177_05235, A0A6J5GKF9)
  (3S)-3-hydroxy-3-methylglutaryl-CoA = acetoacetate + acetyl-CoA [RHEA:24404]
